DTMP biosynthesis via salvage pathway in Stappia taiwanensis

Class: Pyrimidine metabolism. Proteins placed by automatic annotation (unreviewed entries).

Sub-pathway: dTMP from thymine
Step 1 of 2: thymidine phosphorylase (EC 2.4.2.4); pyrimidine-nucleoside phosphorylase (EC 2.4.2.2). Genes: deoA (H1W37_14075, A0A838XND8)
  thymidine + phosphate = 2-deoxy-alpha-D-ribose 1-phosphate + thymine [RHEA:16037]
